One subsystem of Chlorella Ohadii GEM (fayazsoleymani/c_ohadii_GEM), a genome-scale metabolic model of Chlorella ohadii: 10 reactions.
The model file names no subsystems; reactions are grouped by the subsystem or pathway that their identifiers have in BiGG, VMH, KEGG or MetaCyc, so a group may be only a fragment of its pathway.

1. 6-Hydroxyhexanoate:NADP+ oxidoreductase
   2.04867e-05 prot_KAI7840058.1 + pmet_R05231 =>  (0)

2. 6-Hydroxyhexanoate:NADP+ oxidoreductase
   9.2732e-05 prot_KAI7845264.1 + pmet_R05231 =>  (0)

3. 6-Hydroxyhexanoate:NADP+ oxidoreductase
   3.50032e-05 prot_KAI7845401.1 + pmet_R05231 =>  (0)

4. 6-Hydroxyhexanoate:NADP+ oxidoreductase
   3.62155e-05 prot_KAI7837710.1 + pmet_R05231 =>  (0)

5. 6-Hydroxyhexanoate:NADP+ oxidoreductase
   3.6639e-05 prot_KAI7845228.1 + pmet_R05231 =>  (0)

6. 6-Hydroxyhexanoate:NADP+ oxidoreductase
   1.66151e-05 prot_KAI7840058.1 [0] + pmet_R05231 [boundary] =>

7. 6-Hydroxyhexanoate:NADP+ oxidoreductase
   9.8314e-05 prot_KAI7845264.1 [0] + pmet_R05231 [boundary] =>

8. 6-Hydroxyhexanoate:NADP+ oxidoreductase
   2.52287e-05 prot_KAI7845401.1 [0] + pmet_R05231 [boundary] =>

9. 6-Hydroxyhexanoate:NADP+ oxidoreductase
   3.02917e-05 prot_KAI7837710.1 [0] + pmet_R05231 [boundary] =>

10. 6-Hydroxyhexanoate:NADP+ oxidoreductase
   2.88747e-05 prot_KAI7845228.1 [0] + pmet_R05231 [boundary] =>

Subsystem: Caprolactam degradation